One subsystem of AGORA2 Micrococcus luteus NDB3Y10, a genome-scale metabolic model of Micrococcus luteus NDB3Y10, version 2.01: 4 reactions and 3 genes.
Reactions are grouped by the subsystem they have in other AGORA2 strains.

reaction | equation | compartment | EC | gene rule | PMID
Aminobutyraldehyde Dehydrogenase | 4-Aminobutanal + H2O + NAD+ => 4-Aminobutanoate + 2 H+ + NADH | cytoplasm | 1.2.1.-, 1.2.1.19, 1.2.1.3 | Micrococcus_luteus_NDB3Y10__.RAST.CDS.158 or Micrococcus_luteus_NDB3Y10__.RAST.CDS.1279 | -
4-Aminobutyraldehyde:nad[c]+ oxidoreductase | 4-Aminobutanal + H2O + NADP+ <=> 4-Aminobutanoate + 2 H+ + NADPH | cytoplasm | 1.2.1.3 | Micrococcus_luteus_NDB3Y10__.RAST.CDS.158 or Micrococcus_luteus_NDB3Y10__.RAST.CDS.1279 | -
Aspartate 1-Decarboxylase | L-aspartate + H+ => beta-alanine + CO2 | cytoplasm | 4.1.1.11, 4.1.1.15 | Micrococcus_luteus_NDB3Y10__.RAST.CDS.1738 | -
Beta-Aminopropion Aldehyde:NAD+ Oxidoreductase | beta-Aminopropion aldehyde + H2O + NAD+ => beta-alanine + 2 H+ + NADH | cytoplasm | - | Micrococcus_luteus_NDB3Y10__.RAST.CDS.1279 or Micrococcus_luteus_NDB3Y10__.RAST.CDS.158 | -

Genes: Micrococcus_luteus_NDB3Y10__.RAST.CDS.158, Micrococcus_luteus_NDB3Y10__.RAST.CDS.1279, Micrococcus_luteus_NDB3Y10__.RAST.CDS.1738

Subsystem: Beta-alanine metabolism